# Glycosaminoglycan biosynthesis - keratan sulfate - Cervus canadensis (wapiti)
KEGG pathway ccad00533
Organism: Cervus canadensis (wapiti) (Eukaryotes > Animals > Mammals > Artiodactyla)
Projected from a reference pathway through KEGG orthologs, so not all of it need apply to this organism.
Class: Metabolism > Glycan biosynthesis and metabolism

Keratan sulfate (KS) is a glycosaminoglycan with the basic disaccharide unit of N-acetyllactosamine, Gal(b1-4)GlcNAc(b1-3), with sulfate esters at C-6 of GlcNAc and Gal residues. There are two types of KS distinguished by the protein linkage: type I for N-linked via the N-glycan core structure and type II for O-linked via the O-glycan core 2 structure.

Genes:
FUT8 (122443763): alpha-(1,6)-fucosyltransferase [K00717; EC 2.4.1.68]
B4GALT1 (122431686): beta-1,4-galactosyltransferase 1 [K07966; EC 2.4.1.22, 2.4.1.90, 2.4.1.38, 2.4.1.-]
B4GALT2 (122437085): beta-1,4-galactosyltransferase 2 [K07967; EC 2.4.1.22, 2.4.1.90, 2.4.1.38, 2.4.1.-]
B4GALT3 (122430506): beta-1,4-galactosyltransferase 3 [K07968; EC 2.4.1.90, 2.4.1.38, 2.4.1.-]
B3GNT2 (122441817): N-acetyllactosaminide beta-1,3-N-acetylglucosaminyltransferase 2 [K00741; EC 2.4.1.149]
CHST6 (122420317): carbohydrate sulfotransferase 6 [K09671; EC 2.8.2.-]
B4GALT4 (122445575): beta-1,4-galactosyltransferase 4 isoform X1 [K07969; EC 2.4.1.90, 2.4.1.275, 2.4.1.-]
B3GNT7 (122426013): UDP-GlcNAc:betaGal beta-1,3-N-acetylglucosaminyltransferase 7 [K09664; EC 2.4.1.-]
CHST1 (122449734): carbohydrate sulfotransferase 1 [K01022; EC 2.8.2.21]
ST3GAL3 (122437086): CMP-N-acetylneuraminate-beta-1,4-galactoside alpha-2,3-sialyltransferase isoform X1 [K00781; EC 2.4.3.6]
CHST2 (122445233): carbohydrate sulfotransferase 2 [K04745; EC 2.8.2.-]
CHST4 (122421542): carbohydrate sulfotransferase 4 isoform X1 [K04746; EC 2.8.2.-]
ST3GAL1 (122450847): CMP-N-acetylneuraminate-beta-galactosamide-alpha-2,3-sialyltransferase 1 [K00780; EC 2.4.3.2, 2.4.3.4]
ST3GAL2 (122420376): CMP-N-acetylneuraminate-beta-galactosamide-alpha-2,3-sialyltransferase 2 [K03368; EC 2.4.3.2, 2.4.3.4]
